Organism: Alkalicoccus saliphilus. Proteins placed by automatic annotation (unreviewed entries).

Sub-pathway: (R)-pantoate from 3-methyl-2-oxobutanoate
Step 1 of 2: 3-methyl-2-oxobutanoate hydroxymethyltransferase (EC 2.1.2.11). Genes: panB (C6Y45_00075, A0A2T4UAC9)
  (6R)-5,10-methylene-5,6,7,8-tetrahydrofolate + 3-methyl-2-oxobutanoate + H2O = 2-dehydropantoate + (6S)-5,6,7,8-tetrahydrofolate [RHEA:11824]
Step 2 of 2: 2-dehydropantoate 2-reductase (EC 1.1.1.169). Genes: C6Y45_13370 (A0A2T4U3M8), C6Y45_05220 (A0A2T4U8K8)
  (R)-pantoate + NADP(+) = 2-dehydropantoate + NADPH + H(+) [RHEA:16233]

Sub-pathway: beta-alanine from L-aspartate
Step 1 of 1: aspartate 1-decarboxylase (EC 4.1.1.11). Genes: panD (C6Y45_00065, A0A2T4UB56)
  L-aspartate + H(+) = beta-alanine + CO2 [RHEA:19497]

Sub-pathway: (R)-pantothenate from (R)-pantoate and beta-alanine
Step 1 of 1: pantoate--beta-alanine ligase (AMP-forming) (EC 6.3.2.1). Genes: panC (C6Y45_00070, A0A2T4UAC4)
  (R)-pantoate + beta-alanine + ATP = (R)-pantothenate + AMP + diphosphate + H(+) [RHEA:10912]

Pathway: (R)-pantothenate biosynthesis (cofactor biosynthesis) in Alkalicoccus saliphilus.
